# Protein biosynthesis > organelle machinery > plastidial ribosome > large ribosomal subunit proteome > component psRPL9

Organism: Citrus clementina
Source: MapMan bin assignment (PLAZA 5.0)

Genes assigned to this bin (1):
- LOC18034423 (50S ribosomal protein L9, chloroplastic)

Identifier: 17.7.2.1.7
Parent bin: Protein biosynthesis > organelle machinery > plastidial ribosome > large ribosomal subunit proteome
